Organism: Anoxybacillus pushchinoensis. Proteins placed by automatic annotation (unreviewed entries).

Sub-pathway: (4-hydroxyphenyl)pyruvate from prephenate (NAD(+) route)
Step 1 of 1: prephenate dehydrogenase (EC 1.3.1.12). Genes: SAMN05216169_100413 (A0A1I0SQ16)
  prephenate + NAD(+) = 3-(4-hydroxyphenyl)pyruvate + CO2 + NADH [RHEA:13869]

Pathway: L-tyrosine biosynthesis (amino-acid biosynthesis) in Anoxybacillus pushchinoensis.
